4-hydroxyphenylacetate degradation in Xenorhabdus koppenhoeferi

Class: Aromatic compound metabolism. Proteins placed by automatic annotation (unreviewed entries).

Sub-pathway: pyruvate and succinate semialdehyde from 4-hydroxyphenylacetate
Step 1 of 7: flavin reductase (NADH) (EC 1.5.1.36). Genes: SAMN05421784_11534 (A0A1I7HMD2)
  a reduced flavin + NAD(+) = an oxidized flavin + NADH + 2 H(+) [RHEA:31303]
